Organism: Equus caballus

Ligands in cell-cell communication lists:
1. MDK: listed by ConnectomeDB2025; inferred from the human pair; PMID 18851943

Receptor: TSPAN1